# Terpenoid backbone biosynthesis - Candidatus Reidiella endopervernicosa
KEGG pathway rev00900
Organism: Candidatus Reidiella endopervernicosa (Prokaryotes > Bacteria > other Gammaproteobacteria > Reidiella)
Derived from the reference map by orthology, which does not show that the pathway is active here.
Class: Metabolism > Metabolism of terpenoids and polyketides

Terpenoids, also known as isoprenoids, are a large class of natural products consisting of isoprene (C5) units. There are two biosynthetic pathways, the mevalonate pathway and the non-mevalonate pathway or the MEP/DOXP pathway, for the terpenoid building blocks: isopentenyl diphosphate (IPP) and dimethylallyl diphosphate (DMAPP). The action of prenyltransferases then generates higher-order building blocks: geranyl diphosphate (GPP), farsenyl diphosphate (FPP), and geranylgeranyl diphosphate (GGPP), which are the precursors of monoterpenoids (C10), sesquiterpenoids (C15), and diterpenoids (C20), respectively. Condensation of these building blocks gives rise to the precursors of sterols (C30) and carotenoids (C40). The MEP/DOXP pathway is absent in higher animals and fungi, but in green plants the MEP/DOXP and mevalonate pathways co-exist in separate cellular compartments. The MEP/DOXP pathway, operating in the plastids, is responsible for the formation of essential oil monoterpenes and linalyl acetate, some sesquiterpenes, diterpenes, and carotenoids and phytol. The mevalonate pathway, operating in the cytosol, gives rise to triterpenes, sterols, and most sesquiterpenes.

## C5 isoprenoid biosynthesis, non-mevalonate pathway (module M00096, partly present)
1) D-Glyceraldehyde 3-phosphate + Pyruvate <=> 1-Deoxy-D-xylulose 5-phosphate. Pyruvate + D-Glyceraldehyde 3-phosphate <=> 1-Deoxy-D-xylulose 5-phosphate + CO2 (R05636, EC 2.2.1.7). Catalysed by 1-deoxy-D-xylulose-5-phosphate synthase: dxs (HUE57_14880).
2) 1-Deoxy-D-xylulose 5-phosphate => 2-C-Methyl-D-erythritol 4-phosphate. 2-C-Methyl-D-erythritol 4-phosphate + NADP+ <=> 1-Deoxy-D-xylulose 5-phosphate + NADPH + H+ (R05688, EC 1.1.1.267). Catalysed by 1-deoxy-D-xylulose-5-phosphate reductoisomerase: HUE57_12950.
3) 2-C-Methyl-D-erythritol 4-phosphate => 4-(Cytidine 5'-diphospho)-2-C-methyl-D-erythritol. 2-C-Methyl-D-erythritol 4-phosphate + CTP <=> 4-(Cytidine 5'-diphospho)-2-C-methyl-D-erythritol + Diphosphate (R05633, EC 2.7.7.60). Catalysed by 2-C-methyl-D-erythritol 4-phosphate cytidylyltransferase: ispD (HUE57_12870).
4) 4-(Cytidine 5'-diphospho)-2-C-methyl-D-erythritol => 2-Phospho-4-(cytidine 5'-diphospho)-2-C-methyl-D-erythritol. 4-(Cytidine 5'-diphospho)-2-C-methyl-D-erythritol + ATP <=> 2-Phospho-4-(cytidine 5'-diphospho)-2-C-methyl-D-erythritol + ADP (R05634, EC 2.7.1.148). Catalysed by 4-diphosphocytidyl-2-C-methyl-D-erythritol kinase: ispE (HUE57_06645).
5) 2-Phospho-4-(cytidine 5'-diphospho)-2-C-methyl-D-erythritol => 2-C-Methyl-D-erythritol 2,4-cyclodiphosphate. 2-Phospho-4-(cytidine 5'-diphospho)-2-C-methyl-D-erythritol <=> 2-C-Methyl-D-erythritol 2,4-cyclodiphosphate + CMP (R05637, EC 4.6.1.12). Catalysed by 2-C-methyl-D-erythritol 2,4-cyclodiphosphate synthase: ispF (HUE57_12865).
6) 2-C-Methyl-D-erythritol 2,4-cyclodiphosphate => 1-Hydroxy-2-methyl-2-butenyl 4-diphosphate. 2-C-Methyl-D-erythritol 2,4-cyclodiphosphate + 2 Reduced ferredoxin <=> 1-Hydroxy-2-methyl-2-butenyl 4-diphosphate + H2O + 2 Oxidized ferredoxin (R08689, EC 1.17.7.1). Catalysed by (E)-4-hydroxy-3-methylbut-2-enyl-diphosphate synthase: ispG (HUE57_13800). Alternatively: 1-Hydroxy-2-methyl-2-butenyl 4-diphosphate + H2O + Oxidized flavodoxin <=> 2-C-Methyl-D-erythritol 2,4-cyclodiphosphate + Reduced flavodoxin (R10859, EC 1.17.7.3). Catalysed by (E)-4-hydroxy-3-methylbut-2-enyl-diphosphate synthase: ispG.
7) 1-Hydroxy-2-methyl-2-butenyl 4-diphosphate => Isopentenyl diphosphate. Reaction R05884. No gene is listed for this step.
8) Isopentenyl diphosphate <=> Dimethylallyl diphosphate. Reaction R01123. No gene is listed for this step.

## C10-C20 isoprenoid biosynthesis, bacteria (module M00364, partly present)
1) Dimethylallyl diphosphate + Isopentenyl diphosphate => Geranyl diphosphate. Dimethylallyl diphosphate + Isopentenyl diphosphate <=> Diphosphate + Geranyl diphosphate (R01658, EC 2.5.1.1). Catalysed by geranylgeranyl diphosphate synthase, type II: ispA (HUE57_14870).
2) Geranyl diphosphate + Isopentenyl diphosphate => trans,trans-Farnesyl diphosphate. Geranyl diphosphate + Isopentenyl diphosphate <=> Diphosphate + trans,trans-Farnesyl diphosphate (R02003, EC 2.5.1.10). Catalysed by geranylgeranyl diphosphate synthase, type II: ispA.
3) trans,trans-Farnesyl diphosphate + Isopentenyl diphosphate => Geranylgeranyl diphosphate. trans,trans-Farnesyl diphosphate + Isopentenyl diphosphate <=> Diphosphate + Geranylgeranyl diphosphate (R02061, EC 2.5.1.29). Catalysed by geranylgeranyl diphosphate synthase, type II: ispA.

## Further reactions
  trans-Anhydromevalonate 5-phosphate => Isopentenyl phosphate. trans-Anhydromevalonate 5-phosphate <=> Isopentenyl phosphate + CO2 (R12895, EC 4.1.1.126). Catalysed by flavin prenyltransferase: HUE57_06800.
  trans,trans-Farnesyl diphosphate => di-trans,poly-cis-Undecaprenyl diphosphate. trans,trans-Farnesyl diphosphate + 8 Isopentenyl diphosphate <=> di-trans,poly-cis-Undecaprenyl diphosphate + 8 Diphosphate (R06447, EC 2.5.1.31). Catalysed by undecaprenyl diphosphate synthase: HUE57_12960.
  trans,trans-Farnesyl diphosphate => all-trans-Octaprenyl diphosphate. trans,trans-Farnesyl diphosphate + 5 Isopentenyl diphosphate <=> all-trans-Octaprenyl diphosphate + 5 Diphosphate (R09248, EC 2.5.1.90). Catalysed by octaprenyl-diphosphate synthase: ispB (HUE57_16650).
  S-Farnesyl protein => Protein C-terminal S-farnesyl-L-cysteine. S-Farnesyl protein + H2O <=> Protein C-terminal S-farnesyl-L-cysteine + Peptide (R09845, EC 3.4.24.84). Catalysed by STE24 endopeptidase: HUE57_13185.
